A KEGG organism pathway
Organism: Panulirus ornatus (ornate spiny lobster) (Eukaryotes > Animals > other Arthropods > Crustaceans)
Derived from the reference map by orthology, which does not show that the pathway is active here.
Only part of this genome's gene assignments is listed here.

Interactions and regulation (reference wiring, genes placed by orthology):
- 139766017 [ANO4]/139756872 [ANO7] changes state to Phosphatidylserine.
- Phosphatidylserine binds 139754060 [MFGE8].
- 139754060 [MFGE8] binds 139759788 [ITGAV].
- 139751814 [XKR4_6_7] changes state to Phosphatidylserine.
- ATP8A binds Cdc50.
- ATP8A changes state to Phosphatidylserine.
- Calr binds LRP1.
- LRP1 binds 139754944 [GULP1].
- 139754944 [GULP1] activates Mtl/139756468 [RAC1].
- 139747140 [MEGF10_11] binds 139754944 [GULP1].
- hop phosphorylates rl.
- Dsor1 phosphorylates rl.
- rl indirectly induces expression of 139765847 [PTGS2].
- 139765847 [PTGS2] indirectly activates Prostaglandin E2.
- Prostaglandin E2 activates 139746657 [PTGER4].
- 139746657 [PTGER4] indirectly activates CrebB.
- Crk activates mbc by binding.
- mbc activates Mtl/139756468 [RAC1].
- Ced-12 binds mbc.
- Rab5 binds Vps8 group (Vps8, Vps11, Vps16A, dor, car, 139765660 [VPS3]).
- 139760798 [DUSP2S] inhibits rl.
- CaMKII phosphorylates 139766569 [P38].
- 139766569 [P38] phosphorylates MAPk-Ak2.
- MAPk-Ak2 changes state to 139766322 [ALOX5] (phosphorylation).
- NAD+ activates Sirt1.
- Sirt1 activates 139750065 [PBX1].
- Vps11 group (Vps11, Vps16A, dor, car, lt, 139747244 [VPS39]) binds Rab7.

Genes:
- RFeSP (139745783): ubiquinol-cytochrome c reductase iron-sulfur subunit [K00411; EC 7.1.1.8]
- 139766322: arachidonate 5-lipoxygenase [K00461; EC 1.13.11.34]
- 139748330: arginase [K01476; EC 3.5.3.1]
- 139746657: prostaglandin E receptor 4 [K04261]
- Dsor1 (139766525): mitogen-activated protein kinase kinase 1 [K04368; EC 2.7.12.2]
- rl (139762494): mitogen-activated protein kinase 1/3 [K04371; EC 2.7.11.24]
- Mtl (139751565): ras-related C3 botulinum toxin substrate 1 [K04392]
- 139756468: ras-like GTP-binding protein RhoL [K04392]
- 139761868: caspase-1-like [K04397; EC 3.4.22.60]
- Crk (139765918): C-crk adapter molecule crk [K04438]
- 139766569: p38 MAP kinase [K04441; EC 2.7.11.24]
- MAPk-Ak2 (139757787): mitogen-activated protein kinase-activated protein kinase 2 [K04443; EC 2.7.11.1]
- hop (139761128): Janus kinase 2 [K04447; EC 2.7.10.2]
- 139760798: dual specificity protein phosphatase [K04459; EC 3.1.3.16, 3.1.3.48]
- CaMKII (139761801): calcium/calmodulin-dependent protein kinase (CaM kinase) II [K04515; EC 2.7.11.17]
- LRP1 (139749598): low-density lipoprotein receptor-related protein 1 (alpha-2-macroglobulin receptor) [K04550]
- 139749153: sphingosine kinase [K04718; EC 2.7.1.91]
- Fak (139765586): focal adhesion kinase 1 [K05725; EC 2.7.10.2]
- CrebB (139753432): cyclic AMP-responsive element-binding protein 1 [K05870]
- Tace (139754183): disintegrin and metalloproteinase domain-containing protein 17 [K06059; EC 3.4.24.86]
- 139759788: integrin alpha-IIb-like isoform X1 [K06487]
- 139765712: disintegrin and metalloproteinase domain-containing protein 10 [K06704; EC 3.4.24.81]
- kuz (139767273): disintegrin and metalloproteinase domain-containing protein 10 [K06704; EC 3.4.24.81]
- 139748346: tyrosine-protein phosphatase non-receptor type 11 [K07293; EC 3.1.3.48]
- 139748987: MFS transporter, SP family, solute carrier family 2 (facilitated glucose transporter), member 1 [K07299]
- Glut1 (139766107): MFS transporter, SP family, solute carrier family 2 (facilitated glucose transporter), member 1 [K07299]
- Rab14 (139748625): Ras-related protein Rab-14 [K07881]
- Rab5 (139765998): Ras-related protein Rab-5B [K07888]
- Rab7 (139756767): Ras-related protein Rab-7A [K07897; EC 3.6.5.2]
- Calr (139759051): calreticulin [K08057]
- 139760418: hypoxia-inducible factor 1 alpha [K08268]
- 139753855: carnitine O-palmitoyltransferase 1, liver isoform [K08765; EC 2.3.1.21]
- whd (139757530): carnitine O-palmitoyltransferase 1, liver isoform [K08765; EC 2.3.1.21]
- tgo (139753431): aryl hydrocarbon receptor nuclear translocator [K09097]
- 139750065: pre-B-cell leukemia transcription factor 1 [K09355]
- Sirt1 (139755974): NAD-dependent protein deacetylase sirtuin 1 [K11411; EC 2.3.1.286]
- 139765847: prostaglandin-endoperoxide synthase 2 [K11987; EC 1.14.99.1]
- Ced-12 (139765601): engulfment and cell motility protein 1 [K12366]
- 139766320: serum/glucocorticoid-regulated kinase 1 [K13302; EC 2.7.11.1]
- mbc (139746542): dedicator of cytokinesis protein 1 [K13708]
- ATP8A (139752094): phospholipid-transporting ATPase [K14802; EC 7.6.2.1]
- iPLA2-VIA (139745799): calcium-independent phospholipase A2 [K16343; EC 3.1.1.4]
- 139753646: calcium-independent phospholipase A2 [K16343; EC 3.1.1.4]
- 139754060: lactadherin [K17253]
- 139766017: anoctamin-4 [K19499]
- 139756872: anoctamin-7 [K19501]
- 139765660: vacuolar protein sorting-associated protein 3 [K20177]
- Vps8 (139756318): vacuolar protein sorting-associated protein 8 [K20178]
- Vps11 (139751251): vacuolar protein sorting-associated protein 11 [K20179]
- Vps16A (139750607): vacuolar protein sorting-associated protein 16 [K20180]
- dor (139761786): vacuolar protein sorting-associated protein 18 [K20181]
- car (139746054): vacuolar protein sorting-associated protein 33A [K20182]
- 139747244: Vam6/Vps39-like protein vacuolar protein sorting-associated protein 39 [K20183]
- lt (139749581): vacuolar protein sorting-associated protein 41 [K20184]
- 139754944: PTB domain-containing engulfment adapter protein 1 [K23285]
- 139747140: multiple epidermal growth factor-like domains protein 10/11 [K24068]
- 139751814: XK-related protein 4/6/7 [K26811]
- Cdc50 (139757181): cell cycle control protein 50 [K26935]

Name of this pathway: Efferocytosis - Panulirus ornatus (ornate spiny lobster)
KEGG pathway porn04148
Class: Cellular Processes > Transport and catabolism
